Pathway: Integrated stress response (ISR) signaling pathway - Mycolicibacterium mucogenicum
KEGG pathway mmuc04156
Organism: Mycolicibacterium mucogenicum (Prokaryotes > Bacteria > Actinomycetota > Mycolicibacterium)
The steps and any description are KEGG's general ones. This genome's genes are matched to them by orthology.
Only part of this genome's gene assignments is listed here.
Class: Cellular Processes > Cell growth and death

[Genes]
dnaK (C1S78_002045): molecular chaperone DnaK [K04043]
groL (C1S78_022155): chaperonin GroEL [K04077; EC 5.6.1.7]
groL (C1S78_024285): chaperonin GroEL [K04077; EC 5.6.1.7]
